Lipid metabolism > lipid droplet-associated activities > peroxygenase (CALEOSIN/CLO/PXG)
Arabidopsis thaliana, MapMan bin assignment (MapMan store resource 532)

Identifier: 5.8.3
Parent bin: Lipid metabolism > lipid droplet-associated activities

Genes assigned to this bin (8):
- ATPXG2 (PEROXYGENASE 2)
- CLO4 (Caleosin-related family protein)
- AT5G29560 (caleosin-related family protein)
- AT1G70680 (Caleosin-related family protein)
- AT1G23240 (Caleosin-related family protein)
- AT1G23250 (Caleosin-related family protein)
- RD20 (Caleosin-related family protein)
- ATS1
